Streptacidiphilus sp. PB12-B1b

Carbohydrate-active enzymes of this genome, by CAZy family (locus or protein name [GenBank protein]).
Taxonomy ID: 2705012
Lineage: cellular organisms; Bacteria; Bacillati; Actinomycetota; Actinomycetes; Kitasatosporales; Streptomycetaceae; Streptacidiphilus; unclassified Streptacidiphilus
Glycoside Hydrolases (GH) in 124 proteins; GlycosylTransferases (GT) in 70 proteins; Polysaccharide Lyases (PL) in 2 proteins; Carbohydrate Esterases (CE) in 10 proteins; Carbohydrate-Binding Modules (CBM) in 59 proteins

GH1
  GXW83_06405 [QMU75436.1]
  GXW83_26065 [QMU78655.1]
  GXW83_06190 [QMU75399.1]
  GXW83_19400 [QMU77537.1]
GH3
  GXW83_07450 [QMU75594.1]
  GXW83_16765 [QMU77115.1]
  GXW83_29385 [QMU80629.1]
  GXW83_00930 [QMU74560.1]
GH4
  GXW83_06820 [QMU75496.1]
  GXW83_19830 [QMU77607.1]
GH5
  GXW83_04505 [QMU75132.1]
  GXW83_12610 [QMU76456.1]
GH5+CBM2
  GXW83_22715 [QMU78089.1]
GH6
  GXW83_17960 [QMU77300.1]
GH6+CBM2
  GXW83_20430 [QMU80431.1]
GH12+CBM13
  GXW83_13815 [QMU76662.1]
GH13
  GXW83_19875 [QMU77615.1]
  GXW83_10240 [QMU76057.1]
  GXW83_28805 (TreS) [QMU79115.1]
  GXW83_09695 (TreY) [QMU75968.1]
  GXW83_19650 [QMU77580.1]
  GXW83_21615 [QMU80464.1]
  GXW83_28800 [QMU80614.1]
GH13+CBM20
  GXW83_31565 [QMU79571.1]
GH15
  GXW83_25220 [QMU78519.1]
  GXW83_24975 [QMU80524.1]
  GXW83_10490 [QMU76099.1]
  GXW83_21045 [QMU77805.1]
GH15+CBM20+CBM20
  GXW83_25970 [QMU78639.1]
GH16
  GXW83_20720 [QMU80437.1]
  GXW83_04115 [QMU75067.1]
  GXW83_19020 [QMU77477.1]
  GXW83_11800 [QMU76324.1]
  GXW83_08680 [QMU75804.1]
GH16+CBM13
  GXW83_13325 [QMU76578.1]
GH16+CBM13+CBM32
  GXW83_16680 [QMU77100.1]
GH16+CBM6
  GXW83_19760 [QMU77596.1]
GH16+CBM66
  GXW83_12870 [QMU76503.1]
GH18
  GXW83_11240 [QMU76231.1]
  GXW83_21750 [QMU77927.1]
  GXW83_20500 [QMU77715.1]
GH18+CBM13
  GXW83_08455 [QMU75767.1]
GH18+CBM16
  GXW83_24900 [QMU78465.1]
  GXW83_31190 [QMU79505.1]
GH18+CBM5
  GXW83_06160 [QMU80072.1]
GH20
  GXW83_06040 [QMU75377.1]
  GXW83_18265 [QMU77354.1]
  GXW83_05810 [QMU75345.1]
GH23
  GXW83_32035 [QMU79648.1]
GH25
  GXW83_07815 [QMU75657.1]
GH26
  GXW83_29790 [QMU79276.1]
  GXW83_29780 [QMU79274.1]
  GXW83_25470 [QMU78558.1]
GH27
  GXW83_16115 [QMU77003.1]
GH27+CBM13
  GXW83_10670 [QMU76130.1]
  GXW83_20685 [QMU77750.1]
GH28
  GXW83_17595 (fragment) [QMU74405.1]
  GXW83_17660 (fragment) [QMU77256.1]
  GXW83_17600 (fragment) [QMU77247.1]
  GXW83_17605 (fragment) [QMU77248.1]
  GXW83_17665 (fragment) [QMU77257.1]
  GXW83_24415 [QMU78383.1]
GH30+CBM13
  GXW83_07785 [QMU75652.1]
GH35
  GXW83_12325 [QMU76409.1]
  GXW83_19395 [QMU77536.1]
GH35+CBM13
  GXW83_24720 [QMU78435.1]
GH39+CBMnc
  GXW83_24685 [QMU78428.1]
GH42
  GXW83_12495 [QMU76438.1]
GH46
  GXW83_13090 [QMU76540.1]
GH47
  GXW83_13095 [QMU76541.1]
GH51
  GXW83_24405 (fragment) [QMU78381.1]
GH54+CBM13+CBM13
  GXW83_14385 [QMU76751.1]
GH55
  GXW83_13870 [QMU76671.1]
GH59
  GXW83_09990 [QMU76018.1]
GH59+CBM13
  GXW83_18965 [QMU80388.1]
GH64+CBM6
  GXW83_20695 [QMU77752.1]
GH65
  GXW83_13400 [QMU76586.1]
GH71
  GXW83_17005 [QMU80337.1]
GH77
  GXW83_06840 (MalQ) [QMU80092.1]
GH78
  GXW83_24705 (fragment) [QMU78432.1]
GH92
  GXW83_13470 [QMU76599.1]
GH99
  GXW83_18205 [QMU77344.1]
GH114
  GXW83_21335 [QMU80459.1]
  GXW83_05695 [QMU75324.1]
GH128
  GXW83_18475 [QMU77388.1]
GH135
  GXW83_05690 [QMU75323.1]
GH136
  GXW83_23185 [QMU78170.1]
  GXW83_24715 [QMU78434.1]
GH152
  GXW83_18470 [QMU77387.1]
GH175
  GXW83_24625 [QMU78416.1]
GH178
  GXW83_07930 [QMU75677.1]
GH184
  GXW83_02650 [QMU74836.1]
  GXW83_28220 [QMU79014.1]
GH193
  GXW83_13515 [QMU76608.1]
GHnc
  GXW83_18980 [QMU77470.1]
  GXW83_12735 [QMU80224.1]
  GXW83_25275 (fragment) [QMU80528.1]
  GXW83_06225 [QMU75405.1]
  GXW83_30740 [QMU80663.1]
  GXW83_20510 [QMU77717.1]
  GXW83_13605 [QMU76624.1]
  GXW83_18245 [QMU77351.1]
  GXW83_22105 [QMU77987.1]
GHnc+CBM50
  GXW83_24860 [QMU78458.1]
  GXW83_04190 [QMU75078.1]
  GXW83_10875 [QMU76166.1]
GT1
  GXW83_03990 [QMU75046.1]
  GXW83_03975 [QMU75043.1]
  GXW83_23815 [QMU78280.1]
  GXW83_11875 [QMU76339.1]
  GXW83_20930 [QMU77788.1]
  GXW83_17700 [QMU77263.1]
  GXW83_20670 [QMU77747.1]
  GXW83_13275 [QMU76568.1]
  GXW83_22075 [QMU77982.1]
GT2
  GXW83_29560 [QMU79236.1]
  GXW83_23760 [QMU78270.1]
  GXW83_19040 [QMU77481.1]
  GXW83_19030 [QMU77479.1]
  GXW83_19045 [QMU80390.1]
  GXW83_08095 [QMU75705.1]
  GXW83_30160 [QMU79342.1]
  GXW83_23515 [QMU78228.1]
  GXW83_05510 [QMU75298.1]
  GXW83_10615 [QMU76121.1]
  GXW83_25495 [QMU78561.1]
  GXW83_18185 [QMU77340.1]
  GXW83_25725 [QMU78600.1]
  GXW83_13020 [QMU76526.1]
  GXW83_29795 [QMU79277.1]
  GXW83_30930 [QMU79465.1]
  GXW83_13520 [QMU76609.1]
  GXW83_25490 [QMU80537.1]
  GXW83_29570 [QMU79237.1]
  GXW83_30170 [QMU79344.1]
  GXW83_02155 [QMU74758.1]
  GXW83_03590 [QMU74981.1]
  GXW83_00895 [QMU74553.1]
  GXW83_00590 [QMU74512.1]
GT4
  GXW83_07920 [QMU75675.1]
  GXW83_14925 [QMU76836.1]
  GXW83_31845 [QMU80691.1]
  GXW83_21235 [QMU80455.1]
  GXW83_05030 [QMU75216.1]
  GXW83_25290 [QMU80529.1]
  GXW83_21240 [QMU77840.1]
  GXW83_09090 [QMU75872.1]
  GXW83_25315 [QMU80531.1]
  GXW83_24985 [QMU78479.1]
  GXW83_05680 [QMU75321.1]
  GXW83_12235 [QMU76394.1]
  GXW83_02170 [QMU74761.1]
GT20
  GXW83_03255 [QMU74927.1]
GT28
  GXW83_20290 [QMU77681.1]
  GXW83_09350 (MurG) [QMU75912.1]
  GXW83_10295 [QMU76067.1]
GT35
  GXW83_28795 [QMU79114.1]
GT39
  GXW83_30760 [QMU80665.1]
GT51
  GXW83_17695 [QMU77262.1]
  GXW83_08650 [QMU75799.1]
  GXW83_01440 [QMU74644.1]
  GXW83_06020 [QMU75376.1]
  GXW83_33465 [QMU79882.1]
GT81
  GXW83_03260 [QMU74928.1]
GT87
  GXW83_05890 [QMU80060.1]
  GXW83_07605 [QMU75619.1]
GT119
  GXW83_09345 (FtsW) [QMU75911.1]
  GXW83_07050 (RodA) [QMU80097.1]
  GXW83_30800 [QMU79446.1]
  GXW83_00115 [QMU79902.1]
  GXW83_29250 [QMU79186.1]
GT121
  GXW83_25305 [QMU78531.1]
GTnc
  GXW83_05565 [QMU75306.1]
  GXW83_14080 [QMU76702.1]
  GXW83_11040 [QMU80185.1]
  GXW83_10190 [QMU76051.1]
PL7
  GXW83_15240 [QMU76883.1]
PL31
  GXW83_00880 [QMU74550.1]
CE4
  GXW83_21330 [QMU77854.1]
  GXW83_25600 [QMU78579.1]
  GXW83_13875 [QMU76672.1]
  GXW83_17105 [QMU80343.1]
  GXW83_13880 [QMU76673.1]
  GXW83_10300 [QMU76068.1]
CE9
  GXW83_03210 (NagA) [QMU74918.1]
CE14
  GXW83_20935 [QMU77789.1]
  GXW83_04405 (McA) [QMU75113.1]
  GXW83_04805 (MshB) [QMU75176.1]
CBM2
  GXW83_18595 [QMU80379.1]
CBM2+GH18
  GXW83_05885 [QMU75355.1]
CBM2+GH51
  GXW83_24670 [QMU78425.1]
CBM5
  GXW83_17110 [QMU77169.1]
CBM6+CBM6+GH64
  GXW83_22650 [QMU78078.1]
CBM6+GH3+CBM32+CBM6
  GXW83_31625 [QMU79582.1]
CBM13
  GXW83_21565 [QMU77897.1]
  GXW83_15070 [QMU76857.1]
  GXW83_03910 [QMU75033.1]
CBM13+CBM13+GH3
  GXW83_16625 [QMU80325.1]
CBM13+GH55
  GXW83_08450 [QMU75766.1]
CBM16
  GXW83_24680 (fragment) [QMU78427.1]
CBM16+GH18
  GXW83_04525 [QMU75136.1]
  GXW83_06000 [QMU80062.1]
  GXW83_20730 [QMU77757.1]
  GXW83_11835 [QMU76331.1]
CBM32+CBM32+GH55
  GXW83_20280 [QMU77679.1]
CBM35
  GXW83_03205 [QMU74917.1]
CBM48+GH13
  GXW83_09690 (TreZ) [QMU75967.1]
  GXW83_28745 (GlgX) [QMU79104.1]
  GXW83_17190 (GlgX) [QMU80345.1]
  GXW83_09700 (GlgX) [QMU75969.1]
  GXW83_16610 (GlgX) [QMU77090.1]
  GXW83_28815 (GlgB) [QMU80616.1]
CBM50
  GXW83_20200 [QMU77668.1]
  GXW83_03885 [QMU80005.1]
CBM50+CBM50
  GXW83_10870 [QMU76165.1]
CBM50+GH16
  GXW83_19995 [QMU77636.1]
CBM57+CBM32+CBM57
  GXW83_14250 [QMU76728.1]
CBMnc
  GXW83_10690 [QMU76134.1]
  GXW83_14395 [QMU76753.1]
  GXW83_22130 [QMU77991.1]